Monobactam biosynthesis - Nitratidesulfovibrio liaohensis
KEGG pathway clih00261
Organism: Nitratidesulfovibrio liaohensis (Prokaryotes > Bacteria > Thermodesulfobacteriota > Nitratidesulfovibrio)
Projected from a reference pathway through KEGG orthologs, so not all of it need apply to this organism.
Only part of this genome's gene assignments is listed here.
Class: Metabolism > Biosynthesis of other secondary metabolites

Monobactams are beta-lactam antibiotics containing a monocyclic beta-lactam nucleus, which is structurally different from penicillin and cephalosporin core structures with another fused ring. This diagram shows biosynthesis of nocardicin A, a naturally occurring monobactam, via the pentapeptide formed by condensation of L-4-hydroxyphenylglycine (L-pHPG), L-arginine and L-serine. Other naturally occurring monobactams are also shown but the biosynthetic pathway is not yet fully characterized. Sulfazecin and other 3-aminomonobactamic acid derivatives are derived from serine or threonine, and tabtoxinine-beta-lactam is a phytotoxin. Aztreonam, a synthetic monobactam originally isolated as SQ 26,180 from Chromobacterium violaceum, is the first clinically used monobactam.

Reactions:
L-Aspartate => 4-Phospho-L-aspartate. ATP + L-Aspartate <=> ADP + 4-Phospho-L-aspartate (R00480, EC 2.7.2.4). Catalysed by aspartate kinase: KPS_000375.
Sulfate => Adenylyl sulfate. ATP + Sulfate <=> Diphosphate + Adenylyl sulfate (R00529, EC 2.7.7.4). Catalysed by sulfate adenylyltransferase: sat (KPS_000093).
Pyruvate + L-Aspartate 4-semialdehyde => (2S,4S)-4-Hydroxy-2,3,4,5-tetrahydrodipicolinate. L-Aspartate 4-semialdehyde + Pyruvate <=> (2S,4S)-4-Hydroxy-2,3,4,5-tetrahydrodipicolinate + H2O (R10147, EC 4.3.3.7). Catalysed by 4-hydroxy-tetrahydrodipicolinate synthase: dapA (KPS_000683).
(2S,4S)-4-Hydroxy-2,3,4,5-tetrahydrodipicolinate => 2,3,4,5-Tetrahydrodipicolinate. 2,3,4,5-Tetrahydrodipicolinate + NAD+ + H2O <=> (2S,4S)-4-Hydroxy-2,3,4,5-tetrahydrodipicolinate + NADH + H+ (R04198, EC 1.17.1.8). Catalysed by 4-hydroxy-tetrahydrodipicolinate reductase: dapB (KPS_000569).
(2S,4S)-4-Hydroxy-2,3,4,5-tetrahydrodipicolinate => 2,3,4,5-Tetrahydrodipicolinate. 2,3,4,5-Tetrahydrodipicolinate + NADP+ + H2O <=> (2S,4S)-4-Hydroxy-2,3,4,5-tetrahydrodipicolinate + NADPH + H+ (R04199, EC 1.17.1.8). Catalysed by 4-hydroxy-tetrahydrodipicolinate reductase: dapB.

Other genes on the map:
KPS_002822: aspartate-semialdehyde dehydrogenase [K00133; EC 1.2.1.11]
